Organism: Vanilla planifolia
Source: MapMan bin assignment (PLAZA 5.0)

Genes assigned to this bin (3):
- HPP92_015405
- HPP92_024813
- HPP92_026992

MapMan bin: Redox homeostasis > ascorbate-based redox regulation > dehydroascorbate reductase (DHAR)
Identifier: 10.5.3
Parent bin: Redox homeostasis > ascorbate-based redox regulation
